Other Amino Acid Metabolism in Roseicitreum antarcticum CGMCC 1 8894
Subsystem of EMBL GEMs Roseicitreum antarcticum CGMCC 1 8894, a genome-scale metabolic model of Roseicitreum antarcticum CGMCC 1 8894. It holds 3 reactions and 3 genes.
The model file names no subsystems; reactions are grouped by the subsystem or pathway that their identifiers have in BiGG, VMH, KEGG or MetaCyc, so a group may be only a fragment of its pathway.

- Choline + NAD+ => Betaine aldehyde + H+ + NADH in the cytosol. Choline dehydrogenase (EC 1.1.1.1), encoded by WP_092888830.1 or WP_092889195.1.
- D-Alanine + H2O + O2 => Hydrogen peroxide + Ammonium + Pyruvate in the cytosol. D amino acid oxidase (EC 1.4.3.3), encoded by WP_092888714.1.
- L-Alanine + Reduced glutathione => Cys-Gly + 5 L Glutamyl L alanine in the cytosol. G glutamyltransferase (EC 2.3.2.2), no gene assigned.

Genes: WP_092888830.1, WP_092889195.1, WP_092888714.1